tRNA modification in Candidatus Nitrosarchaeum limnium SFB1

Genome GCA_000204585.1 (Nitrososphaerota); 27 of 67 orthologous groups present.

- DusA, tRNA-dihydrouridine synthase (COG0042; EC 1.3.1.91): Nlim_1928 (EGG41121.1, 321 aa)
  (1) 5,6-dihydrouridine(20) in tRNA + NADP(+) = uridine(20) in tRNA + NADPH + H(+). (2) 5,6-dihydrouridine(20) in tRNA + NAD(+) = uridine(20) in tRNA + NADH + H(+)
- MiaB, tRNA A37 methylthiotransferase MiaB (COG0621; EC 2.8.4.3): Nlim_1009 (EGG42119.1, 422 aa)
  N(6)-dimethylallyladenosine(37) in tRNA + (sulfur carrier)-SH + AH2 + 2 S-adenosyl-L-methionine = 2-methylsulfanyl-N(6)-dimethylallyladenosine(37) in tRNA + (sulfur carrier)-H + 5'-deoxyadenosine + L-methionine + A + S-adenosyl-L-homocysteine + 2 H(+)
- TsaC, tRNA A37 threonylcarbamoyladenosine synthetase subunit TsaC/SUA5/YrdC (COG0009; EC 2.7.7.87): Nlim_1381 (EGG41764.1, 346 aa)
  L-threonine + hydrogencarbonate + ATP = L-threonylcarbamoyladenylate + diphosphate + H2O
- TsaD, tRNA A37 threonylcarbamoyltransferase TsaD (COG0533; EC 2.3.1.234): Nlim_1937 (EGG41130.1, 327 aa)
  L-threonylcarbamoyladenylate + adenosine(37) in tRNA = N(6)-L-threonylcarbamoyladenosine(37) in tRNA + AMP + H(+)
- Bud32, tRNA A37 threonylcarbamoyltransferase component Bud32 (COG3642): Nlim_1934 (EGG41127.1, 206 aa)
- Pcc1, tRNA A37 threonylcarbamoyladenosine modification (KEOPS) complex,  Pcc1 subunit (COG2892): Nlim_1642 (EGG41484.1, 100 aa)
- Trm11, tRNA G10 N-methylase Trm11 (COG1041; EC 2.1.1.214): Nlim_1299 (EGG41856.1, 465 aa), Nlim_1508 (EGG41709.1, 315 aa)
  guanosine(10) in tRNA + S-adenosyl-L-methionine = N(2)-methylguanosine(10) in tRNA + S-adenosyl-L-homocysteine + H(+)
- MnmA, tRNA U34 2-thiouridine synthase MnmA/TrmU, contains the PP-loop ATPase domain (COG0482; EC 2.8.1.13): Nlim_1449 (EGG41650.1, 350 aa)
  S-sulfanyl-L-cysteinyl-[protein] + uridine(34) in tRNA + AH2 + ATP = 2-thiouridine(34) in tRNA + L-cysteinyl-[protein] + A + AMP + diphosphate + H(+)
- QueC, 7-cyano-7-deazaguanine synthase (queuosine biosynthesis) (COG0603; EC 6.3.4.20): Nlim_1585 (EGG41574.1, 224 aa)
  7-carboxy-7-carbaguanine + NH4(+) + 2 ATP = 7-cyano-7-carbaguanine + 2 AMP + 2 diphosphate + 2 H(+)
- QueD, 6-pyruvoyl-tetrahydropterin synthase (COG0720; EC 4.1.2.50): Nlim_1851 (EGG41388.1, 271 aa)
  7,8-dihydroneopterin 3'-triphosphate + H2O = 6-carboxy-5,6,7,8-tetrahydropterin + triphosphate + acetaldehyde + 2 H(+)
- QueE, 7-carboxy-7-deazaguanine synthase NrdG/QueE (COG0602; EC:4.3.99.3): Nlim_1582 (EGG41571.1, 237 aa)
  6-carboxy-5,6,7,8-tetrahydropterin + H(+) = 7-carboxy-7-carbaguanine + NH4(+)
- CCA1, tRNA nucleotidyltransferase (CCA-adding enzyme) (COG1746; EC 2.7.7.72): Nlim_1514 (EGG41715.1, 443 aa)
  a tRNA precursor + 2 CTP + ATP = a tRNA with a 3' CCA end + 3 diphosphate
- Gcd14, tRNA A58 N-methylase Trm61 (COG2519; EC 2.1.1.220): Nlim_0249 (EGG42824.1, 283 aa)
  adenosine(58) in tRNA + S-adenosyl-L-methionine = N(1)-methyladenosine(58) in tRNA + S-adenosyl-L-homocysteine + H(+)
- Pus10, tRNA U54 and U55 pseudouridine synthase Pus10 (COG1258; EC 5.4.99.25): Nlim_0112 (EGG42977.1, 383 aa)
  uridine(55) in tRNA = pseudouridine(55) in tRNA
- SEN2, tRNA splicing endonuclease subunit SEN34 (COG1676; EC 4.6.1.16): Nlim_0719 (EGG42538.1, 178 aa), Nlim_1626 (EGG41468.1, 199 aa)
  pretRNA = a 3'-half-tRNA molecule with a 5'-OH end + a 5'-half-tRNA molecule with a 2',3'-cyclic phosphate end + an intron with a 2',3'-cyclic phosphate and a 5'-hydroxyl terminus
- Tan1, tRNA(Ser,Leu) C12 N-acetylase TAN1, contains THUMP domain (COG1818): Nlim_1805 (EGG41346.1, 136 aa)
- Tgt, Queuine/archaeosine tRNA-ribosyltransferase (COG0343; EC 2.4.2.29): Nlim_1940 (EGG41133.1, 508 aa)
  7-aminomethyl-7-carbaguanine + guanosine(34) in tRNA = 7-aminomethyl-7-carbaguanosine(34) in tRNA + guanine
- TiaS, tRNA(Ile2) C34 agmatinyltransferase TiaS (COG1571; EC 6.3.4.22): Nlim_1969 (EGG41162.1, 448 aa)
  cytidine(34) in tRNA(Ile2) + agmatine + ATP + H2O = 2-agmatinylcytidine(34) in tRNA(Ile2) + AMP + 2 phosphate + 2 H(+)
- TilS, tRNA(Ile)-lysidine synthase TilS/MesJ or tRNA-C32 2-thiocytidine synthase TtcA (COG0037; EC 6.3.4.19;EC 2.8.1.-): Nlim_2071 (EGG41260.1, 304 aa)
  cytidine(34) in tRNA(Ile2) + L-lysine + ATP = lysidine(34) in tRNA(Ile2) + AMP + diphosphate + H(+)
- Trm5, tRNA-G37 N-methylase Trm5 (COG2520; EC 2.1.1.228): Nlim_1173 (EGG41940.1, 275 aa)
  guanosine(37) in tRNA + S-adenosyl-L-methionine = N(1)-methylguanosine(37) in tRNA + S-adenosyl-L-homocysteine + H(+)
- Trm7, tRNA-C32/G34 (ribose-2'-O)-methylase Trm7 (COG0293; EC 2.1.1.205): Nlim_1771 (EGG41312.1, 197 aa)
  cytidine(32)/guanosine(34) in tRNA + 2 S-adenosyl-L-methionine = 2'-O-methylcytidine(32)/2'-O-methylguanosine(34) in tRNA + 2 S-adenosyl-L-homocysteine + 2 H(+)
- CmoM, tRNA-U34 5-carboxymethoxyuridine methylase CmoM (COG2227; EC:2.1.1.-): Nlim_1363 (EGG41746.1, 181 aa), Nlim_1733 (EGG41441.1, 290 aa), Nlim_2027 (EGG41218.1, 335 aa), Nlim_2047 (EGG41236.1, 259 aa)
- TrmR, tRNA 5-hydroxyU34 O-methylase TrmR/YrrM (COG4122; EC 2.1.1.-): Nlim_0955 (EGG42307.1, 203 aa), Nlim_2017 (EGG41208.1, 224 aa)
- Trm1, tRNA-G26 N,N-dimethylase Trm1 (COG1867; EC 2.1.1.216): Nlim_1770 (EGG41311.1, 380 aa)
  guanosine(26) in tRNA + 2 S-adenosyl-L-methionine = N(2)-dimethylguanosine(26) in tRNA + 2 S-adenosyl-L-homocysteine + 2 H(+)
- TruB, tRNA-U55 pseudouridine synthase TruB (COG0130; EC 5.4.99.25): Nlim_1695 (EGG41403.1, 332 aa)
  uridine(55) in tRNA = pseudouridine(55) in tRNA
- TruD, tRNA(Glu) U13 pseudouridine synthase TruD (COG0585; EC 5.4.99.27): Nlim_0934 (EGG42288.1, 398 aa)
  uridine(13) in tRNA = pseudouridine(13) in tRNA
- Tyw1, Wyosine [tRNA(Phe)-imidazoG37] synthetase (COG0731; EC 4.1.3.44): Nlim_1932 (EGG41125.1, 341 aa)
  N(1)-methylguanosine(37) in tRNA(Phe) + pyruvate + S-adenosyl-L-methionine = 4-demethylwyosine(37) in tRNA(Phe) + 5'-deoxyadenosine + L-methionine + CO2 + H2O
Not found in this genome: MiaA (COG0324), MiaE (COG4445), TsaB (COG1214), TsaE (COG0802), TcdA (COG1179), TrmB (COG0220), TrmD (COG0336), MnmC (COG4121), MnmE (COG0486), MnmG (COG0445), PcnB (COG0617), QueA (COG0809), QueFC (COG0780), QueG (COG1600), Cgi121 (COG1617), SelU (COG2603), SpoU (COG0566), TadA (COG0590), RluF (COG1187), Thg1 (COG4021), TmcA (COG1444), TmcAL (COG1323), Trl1 (COG5324), Trm4 (COG0144), TrmA (COG2265), TrmFO (COG1206), TrmJ (COG0565), Dcm (COG0270), CmoB (COG0500), TapT (COG1187), TrmK (COG2384), TrmL (COG0219), TrmN6 (COG4123), TrmO (COG1720), TrmY (COG1901), Trm10 (COG2419), Trm14 (COG0116), TruA (COG0101), Tyw3 (COG1590),  (COG2117)
